Organism: Amborella trichopoda
Source: MapMan bin assignment (PLAZA 5.0)

Core components (5):
ATR0315G010, ATR0568G049, ATR0665G033, ATR0691G143, ATR0763G168

Associated factors (7):
ATR0178G017, ATR0598G275, ATR0665G569, ATR0681G267, ATR0693G001, ATR1089G149, ATR1127G227

MapMan bin: Chromatin organisation > post-translational histone modification > PRC1 bifunctional histone ubiquitination and methylation reader complex
Identifier: 12.3.6
Parent bin: Chromatin organisation > post-translational histone modification
Child terms with annotated genes: Chromatin organisation > post-translational histone modification > PRC1 bifunctional histone ubiquitination and methylation reader complex > core components (5); Chromatin organisation > post-translational histone modification > PRC1 bifunctional histone ubiquitination and methylation reader complex > associated factors (7)
